Novobiocin biosynthesis - Nocardioides dokdonensis
KEGG pathway ndk00401
Organism: Nocardioides dokdonensis (Prokaryotes > Bacteria > Actinomycetota > Nocardioides)
Derived from the reference map by orthology, which does not show that the pathway is active here.
Class: Metabolism > Biosynthesis of other secondary metabolites

Reactions:
* L-Tyrosine <=> 3-(4-Hydroxyphenyl)pyruvate. L-Tyrosine + 2-Oxoglutarate <=> 3-(4-Hydroxyphenyl)pyruvate + L-Glutamate (R00734, EC 2.6.1.9). Catalysed by histidinol-phosphate aminotransferase: pat (I601_1058), hisC (I601_2751).
* Prephenate => 3-(4-Hydroxyphenyl)pyruvate. Prephenate + NAD+ <=> 3-(4-Hydroxyphenyl)pyruvate + CO2 + NADH + H+ (R01728, EC 1.3.1.12). Catalysed by prephenate dehydrogenase: I601_3093.
